Organism: Rattus norvegicus (translated from human by orthology)
Evidence: text mining, prediction, high-throughput screens or automatic expansion of pathway diagrams; not curated as such by hand

Text-mined or predicted regulation:
1. Zbtb4 (Zinc finger and BTB domain-containing protein 4) induces transcription of [this gene product] [ExTRI; PMID 20144594]
2. Transcription factors without a cited paper, each regulates transcription of [this gene product]: A0A8I5ZMQ8, A6KC47, E2f4, Egr1, Foxa1, Tfap2c, Zfp263 [PAZAR, DoRothEA confidence D]; A6KIC0, Tgif2 [JASPAR, ReMap, DoRothEA confidence C]; Cux1, Foxk1, Irf3, Prdm14, Tfdp1 [ReMap, DoRothEA confidence D]; E2f6, Max, Nfya [ENCODE-proximal]; Ets1, Hnf4a [HOCOMOCO, PAZAR, DoRothEA confidence C]; Etv1 [HOCOMOCO, ReMap, DoRothEA confidence C]; Fos [ENCODE-proximal, PAZAR, DoRothEA confidence D]; Nfyb [ARACNe-GTEx, ENCODE-proximal, ReMap, DoRothEA confidence C]

Target: Coq8a
Identifier: Q5BJQ0
Protein name: Atypical kinase COQ8A, mitochondrial